Organism: Citrus clementina
Source: MapMan bin assignment (PLAZA 5.0)

Genes assigned to this bin (3):
- Ciclev10000356m.g
- Ciclev10018865m.g
- LOC18047495 (probable glutamyl endopeptidase, chloroplastic)

MapMan bin: Protein homeostasis > proteolysis > serine-type peptidase activities > S9-class plastidial glutamyl peptidase (CGEP)
Identifier: 19.4.2.10
Parent bin: Protein homeostasis > proteolysis > serine-type peptidase activities
